# RNA processing > RNA modification > mRNA methylation > N6-methylated AMP degradation > N6-methylated-AMP deaminase (MAPDA/ADAL)

Organism: Solanum tuberosum
Source: MapMan bin assignment (PLAZA 5.0)

Genes assigned to this bin (1):
- LOC102596118 (adenosine deaminase-like protein)

Identifier: 16.5.8.4.1
Parent bin: RNA processing > RNA modification > mRNA methylation > N6-methylated AMP degradation
